Teichoic acid biosynthesis - Bacillus freudenreichii
KEGG pathway bfd00552
Organism: Bacillus freudenreichii (Prokaryotes > Bacteria > Bacilli > Bacillus)
Genes are placed on KEGG's reference pathway by orthology. The organism may not use every step.
Class: Metabolism > Glycan biosynthesis and metabolism

Teichoic acids (TAs) are a class of cell surface glycopolymers found in the cell wall of Gram-positive bacteria. They are anionic polymers consisting of glycerol phosphate (GroP) or ribitol phosphate (RboP) repeat units linked by phosphodiester bonds. There are two types of teichoic acids: wall teichoic acid (WTA), which is attached to peptidoglycan by a disaccharide linkage unit, and lipoteichoic acid (LTA), which is attached to the plasma membrane by the Glc-DAG anchor. The repat units of both WTA and LTA may further be modified by glycosyl residues and/or D-alanine esters, generating structural variations.

Reactions
- di-trans,poly-cis-Undecaprenyl diphosphate => di-trans,poly-cis-Undecaprenyl phosphate. di-trans,poly-cis-Undecaprenyl diphosphate + H2O <=> di-trans,poly-cis-Undecaprenyl phosphate + Orthophosphate (R05627, EC 3.6.1.27). Catalysed by undecaprenyl-diphosphatase: yubB (NCTC4823_03865); undecaprenyl-diphosphatase: bcrC_2 (NCTC4823_02326).
- UDP-N-acetyl-D-glucosamine + di-trans,poly-cis-Undecaprenyl phosphate => N-Acetyl-alpha-D-glucosaminyl-diphospho-ditrans,octacis-undecaprenol. UDP-N-acetyl-D-glucosamine + di-trans,poly-cis-Undecaprenyl phosphate <=> N-Acetyl-alpha-D-glucosaminyl-diphospho-ditrans,octacis-undecaprenol + UMP (R12859, EC 2.7.8.33). Catalysed by UDP-GlcNAc:undecaprenyl-phosphate/decaprenyl-phosphate GlcNAc-1-phosphate transferase: wecA_1 (NCTC4823_03746), wecA_2 (NCTC4823_03773).
- N-Acetyl-alpha-D-glucosaminyl-diphospho-ditrans,octacis-undecaprenol + UDP-N-acetyl-D-mannosamine => N-Acetyl-beta-D-mannosaminyl-(1->4)-N-acetyl-alpha-D-glucosaminyl-diphospho-ditrans,octacis-undecaprenol. UDP-N-acetyl-D-mannosamine + N-Acetyl-alpha-D-glucosaminyl-diphospho-ditrans,octacis-undecaprenol <=> N-Acetyl-beta-D-mannosaminyl-(1->4)-N-acetyl-alpha-D-glucosaminyl-diphospho-ditrans,octacis-undecaprenol + UDP (R06129, EC 2.4.1.187). Catalysed by N-acetylglucosaminyldiphosphoundecaprenol N-acetyl-beta-D-mannosaminyltransferase: tagA (NCTC4823_03774).
- N-Acetyl-beta-D-mannosaminyl-(1->4)-N-acetyl-alpha-D-glucosaminyl-diphospho-ditrans,octacis-undecaprenol + CDP-glycerol => 4-O-[(2R)-1-Glycerophospho]-N-acetyl-beta-D-mannosaminyl-(1->4)-N-acetyl-alpha-D-glucosaminyl-diphospho-ditrans,octacis-undecaprenol. CDP-glycerol + N-Acetyl-beta-D-mannosaminyl-(1->4)-N-acetyl-alpha-D-glucosaminyl-diphospho-ditrans,octacis-undecaprenol <=> CMP + 4-O-[(2R)-1-Glycerophospho]-N-acetyl-beta-D-mannosaminyl-(1->4)-N-acetyl-alpha-D-glucosaminyl-diphospho-ditrans,octacis-undecaprenol (R12860, EC 2.7.8.44). Catalysed by teichoic acid glycerol-phosphate primase: tagF_4 (NCTC4823_03769).
- CDP-glycerol + 4-O-[(2R)-1-Glycerophospho]-N-acetyl-beta-D-mannosaminyl-(1->4)-N-acetyl-alpha-D-glucosaminyl-diphospho-ditrans,octacis-undecaprenol => PolyGroP-WTA. n CDP-glycerol + 4-O-[(2R)-1-Glycerophospho]-N-acetyl-beta-D-mannosaminyl-(1->4)-N-acetyl-alpha-D-glucosaminyl-diphospho-ditrans,octacis-undecaprenol <=> n CMP + PolyGroP-WTA (R12861, EC 2.7.8.12). Catalysed by CDP-glycerol glycerophosphotransferase: tagF_1 (NCTC4823_03174), tagF_2 (NCTC4823_03749), tagF_3 (NCTC4823_03762).
- UDP-N-acetyl-alpha-D-glucosamine => UDP-2-acetamido-4-dehydro-2,6-dideoxyglucose. UDP-N-acetyl-alpha-D-glucosamine <=> UDP-2-acetamido-4-dehydro-2,6-dideoxyglucose + H2O (R10266, EC 4.2.1.135). Catalysed by UDP-N-acetylglucosamine 4,6-dehydratase: capD_2 (NCTC4823_03189), capD_3 (NCTC4823_03740).
- UDP-D-glucose + 1,2-Diacyl-sn-glycerol => beta-Glc-DAG. UDP-D-glucose + 1,2-Diacyl-sn-glycerol <=> UDP + beta-Glc-DAG (R12898, EC 2.4.1.315). Catalysed by processive 1,2-diacylglycerol beta-glucosyltransferase: ykoN (NCTC4823_01454).
- UDP-D-glucose + beta-Glc-DAG => Glc2-DAG. UDP-D-glucose + beta-Glc-DAG <=> UDP + Glc2-DAG (R12899, EC 2.4.1.315). Catalysed by processive 1,2-diacylglycerol beta-glucosyltransferase: ykoN.
- Phosphatidylglycerol + Glc2-DAG => GroP-Glc2DAG. Phosphatidylglycerol + Glc2-DAG <=> 1,2-Diacyl-sn-glycerol + GroP-Glc2DAG (R12900, EC 2.7.8.20). Catalysed by lipoteichoic acid synthase: yqgS (NCTC4823_01854), ltaS1 (NCTC4823_03141).
- Phosphatidylglycerol + GroP-Glc2DAG => Polyglycerolphosphate lipoteichoic acid. n Phosphatidylglycerol + GroP-Glc2DAG <=> n 1,2-Diacyl-sn-glycerol + Polyglycerolphosphate lipoteichoic acid (R12901). Catalysed by lipoteichoic acid synthase: yqgS, ltaS1.
- Phosphatidylglycerol + GroP-Gal-Glc-DAG => Polyglycerolphosphate lipoteichoic acid. n Phosphatidylglycerol + GroP-Gal-Glc-DAG <=> n 1,2-Diacyl-sn-glycerol + Polyglycerolphosphate lipoteichoic acid (R12813). Catalysed by lipoteichoic acid synthase: yqgS, ltaS1.

Other genes on the map
- lytR_1 (NCTC4823_00891): membrane-bound protein transcriptional regulator LytR [K01005; EC 2.7.8.-]
- msrR (NCTC4823_01528): regulatory protein MsrR [K01005; EC 2.7.8.-]
- lytR_2 (NCTC4823_03725): membrane-bound protein transcriptional regulator LytR [K01005; EC 2.7.8.-]
- ywtF (NCTC4823_03770): membrane bound transcriptional regulator [K01005; EC 2.7.8.-]
